Pathway: Biotin metabolism - Mameliella alba
KEGG pathway malu00780
Organism: Mameliella alba (Prokaryotes > Bacteria > Alphaproteobacteria > Mameliella)
Derived from the reference map by orthology, which does not show that the pathway is active here.
Class: Metabolism > Metabolism of cofactors and vitamins

Biotin (vitamin H or vitamin B7) is the essential cofactor of biotin-dependent carboxylases, such as pyruvate carboxylase and acetyl-CoA carboxylase. Mammals cannot synthesize biotin, while in bacteria, fungi, and plants it is synthesized from pimelate thioester through different pathways. In E. coli and many organisms, pimelate thioester is derived from malonyl-ACP. The pathway starts with the methylation to malonyl-ACP methyl ester, followed by the fatty acid chain elongation cycle to form pimeloyl-ACP methyl ester, which is then demethylated to form pimeloyl-ACP. Pimeloyl-ACP is converted to biotin through the final four steps in the biotin bicyclic ring assembly, which are conserved among biotin-producing organisms. In B. subtilis, biotin is derived from pimeloyl-ACP formed by oxidative cleavage of long-chain acyl-ACPs. Some bacteria synthesize biotin from pimeloyl-CoA derived from pimelate. Biotin is covalently attached to biotin-dependent carboxylase by biotin protein ligase, also known as holocarboxylase synthase in mammals, to form an active holocarboxylase. After degradation of the biotinylated carboxylase into biocytin, it is further degraded by biotinidase to release free biotin, which is recycled in holocarboxylase synthesis. Biotin is catabolized by beta-oxidation of the valeric acid side chain or oxidation of sulfur in the heterocyclic ring.

## Pimeloyl-ACP biosynthesis, BioC-BioH pathway, malonyl-ACP => pimeloyl-ACP (module M00572, partly present)
1) Malonyl-[acyl-carrier protein] => Malonyl-[acp] methyl ester. Reaction R09543. No gene is listed for this step.
2) Malonyl-[acp] methyl ester => 3-Ketoglutaryl-[acp] methyl ester. Malonyl-[acp] methyl ester + Malonyl-[acyl-carrier protein] <=> 3-Ketoglutaryl-[acp] methyl ester + CO2 + Acyl-carrier protein (R10115, EC 2.3.1.179, 2.3.1.41). Catalysed by 3-oxoacyl-[acyl-carrier-protein] synthase I: fabB (KU6B_47410); 3-oxoacyl-[acyl-carrier-protein] synthase II: fabF (KU6B_20420).
3) 3-Ketoglutaryl-[acp] methyl ester => 3-Hydroxyglutaryl-[acp] methyl ester. 3-Ketoglutaryl-[acp] methyl ester + NADPH + H+ <=> 3-Hydroxyglutaryl-[acp] methyl ester + NADP+ (R10116, EC 1.1.1.100). Catalysed by 3-oxoacyl-[acyl-carrier protein] reductase: KU6B_07010, KU6B_09630, KU6B_16990, fabG_1 (KU6B_22540), fabG1 (KU6B_30170), KU6B_35070, KU6B_55650, fabG_2 (KU6B_56060).
4) 3-Hydroxyglutaryl-[acp] methyl ester => Enoylglutaryl-[acp] methyl ester. 3-Hydroxyglutaryl-[acp] methyl ester <=> Enoylglutaryl-[acp] methyl ester + H2O (R10117, EC 4.2.1.59). Catalysed by 3-hydroxyacyl-[acyl-carrier-protein] dehydratase: fabZ (KU6B_28840).
5) Enoylglutaryl-[acp] methyl ester => Glutaryl-[acp] methyl ester. Enoylglutaryl-[acp] methyl ester + NADPH + H+ <=> Glutaryl-[acp] methyl ester + NADP+ (R10118, EC 1.3.1.10). Catalysed by enoyl-[acyl-carrier protein] reductase I: fabI-2 (KU6B_27850), fabI-3 (KU6B_47390).
6) Glutaryl-[acp] methyl ester => 3-Ketopimeloyl-[acp] methyl ester. Glutaryl-[acp] methyl ester + Malonyl-[acyl-carrier protein] <=> 3-Ketopimeloyl-[acp] methyl ester + CO2 + Acyl-carrier protein (R10119, EC 2.3.1.179, 2.3.1.41). Catalysed by 3-oxoacyl-[acyl-carrier-protein] synthase I: fabB; 3-oxoacyl-[acyl-carrier-protein] synthase II: fabF.
7) 3-Ketopimeloyl-[acp] methyl ester => 3-Hydroxypimeloyl-[acp] methyl ester. 3-Ketopimeloyl-[acp] methyl ester + NADPH + H+ <=> 3-Hydroxypimeloyl-[acp] methyl ester + NADP+ (R10120, EC 1.1.1.100). Catalysed by 3-oxoacyl-[acyl-carrier protein] reductase: KU6B_07010, KU6B_09630, KU6B_16990, fabG_1, fabG1, KU6B_35070, KU6B_55650, fabG_2.
8) 3-Hydroxypimeloyl-[acp] methyl ester => Enoylpimeloyl-[acp] methyl ester. 3-Hydroxypimeloyl-[acp] methyl ester <=> Enoylpimeloyl-[acp] methyl ester + H2O (R10121, EC 4.2.1.59). Catalysed by 3-hydroxyacyl-[acyl-carrier-protein] dehydratase: fabZ.
9) Enoylpimeloyl-[acp] methyl ester => Pimeloyl-[acyl-carrier protein] methyl ester. Enoylpimeloyl-[acp] methyl ester + NADPH + H+ <=> Pimeloyl-[acyl-carrier protein] methyl ester + NADP+ (R10122, EC 1.3.1.10). Catalysed by enoyl-[acyl-carrier protein] reductase I: fabI-2, fabI-3.
10) Pimeloyl-[acyl-carrier protein] methyl ester => Pimeloyl-[acyl-carrier protein]. Pimeloyl-[acyl-carrier protein] methyl ester + H2O <=> Pimeloyl-[acyl-carrier protein] + Methanol (R09725, EC 3.1.1.85). Catalysed by pimeloyl-[acyl-carrier protein] methyl ester esterase: bioH (KU6B_58050).

## Further reactions
  Dethiobiotin => Biotin. Dethiobiotin + Sulfur donor + 2 S-Adenosyl-L-methionine + 2 e- + 2 H+ <=> Biotin + 2 L-Methionine + 2 5'-Deoxyadenosine (R01078, EC 2.8.1.6). Catalysed by biotin synthase: bioB (KU6B_22000).
  Pimelate => Pimeloyl-CoA. ATP + Pimelate + CoA <=> AMP + Diphosphate + Pimeloyl-CoA (R03209, EC 6.2.1.14). Catalysed by 6-carboxyhexanoate--CoA ligase: KU6B_03740.
  Biotin => Biotinyl-5'-AMP. ATP + Biotin <=> Diphosphate + Biotinyl-5'-AMP (R01074, EC 6.3.4.15). Catalysed by BirA family transcriptional regulator, biotin operon repressor / biotin---[acetyl-CoA-carboxylase] ligase: KU6B_19480, birA (KU6B_23880).
  Biotinyl-5'-AMP => Holo-[carboxylase]. Biotinyl-5'-AMP + Apo-[carboxylase] <=> AMP + Holo-[carboxylase] (R05145, EC 6.3.4.15). Catalysed by BirA family transcriptional regulator, biotin operon repressor / biotin---[acetyl-CoA-carboxylase] ligase: KU6B_19480, birA.
  Biotin sulfoxide => Biotin. Biotin sulfoxide + NADPH + H+ <=> Biotin + NADP+ + H2O (R10127, EC 1.-.-.-). Catalysed by biotin/methionine sulfoxide reductase: KU6B_25510.
